One subsystem of EMBL GEMs Flavobacterium akiainvivens IK 1, a genome-scale metabolic model of Flavobacterium akiainvivens IK 1: 6 reactions and 3 genes.
The model file names no subsystems; reactions are grouped by the subsystem or pathway that their identifiers have in BiGG, VMH, KEGG or MetaCyc, so a group may be only a fragment of its pathway.

reaction | equation | compartment | EC | gene rule | PMID
Alpha-glucuronidase, de-branching xylan | H2O + Xylan (4 backbone units, 1 glcur side chain) ⇌ D-Glucuronate + Xylotetraose | cytosol | - | - | -
Exo-xylosidase | 3 H2O + Xylotetraose ⇌ 4 D-Xylose | cytosol | - | WP_054406776.1 or WP_054408499.1 | -
Exo-xylosidase | 2 H2O + Xylotriose ⇌ 3 D-Xylose | cytosol | - | WP_054406776.1 or WP_054408499.1 | -
Exo-xylosidase | H2O + Xylobiose ⇌ 2 D-Xylose | cytosol | - | WP_054406776.1 or WP_054408499.1 | -
Xylanase (endo-acting) (extracellular) | H2O + Xylan (12 backbone units, 3 glcur side chain) → Xylan (4 backbone units, 1 glcur side chain) + Xylan (8 backbone units, 2 glcur side chain) | extracellular space | - | WP_054407867.1 | -
Xylanase (endo-acting) (extracellular) | H2O + Xylan (8 backbone units, 2 glcur side chain) → 2 Xylan (4 backbone units, 1 glcur side chain) | extracellular space | - | WP_054407867.1 | -

Subsystem: Xylan Metabolism